A KEGG organism pathway
Organism: Sphingomonas aliaeris (Prokaryotes > Bacteria > Alphaproteobacteria > Sphingomonas)
Projected from a reference pathway through KEGG orthologs, so not all of it need apply to this organism.

Reactions
1,2-Diacyl-sn-glycerol => Triacylglycerol. Triacylglycerol + CoA <=> 1,2-Diacyl-sn-glycerol + Acyl-CoA (R02251, EC 2.3.1.20). Catalysed by wax synthase / diacylglycerol O-acyltransferase: H5J25_10775.
Glycerol => sn-Glycerol 3-phosphate. ATP + Glycerol <=> ADP + sn-Glycerol 3-phosphate (R00847, EC 2.7.1.30). Catalysed by glycerol kinase: H5J25_00295, glpK (H5J25_11715).
Acyl phosphate + sn-Glycerol 3-phosphate => 1-Acyl-sn-glycerol 3-phosphate. Acyl phosphate + sn-Glycerol 3-phosphate <=> 1-Acyl-sn-glycerol 3-phosphate + Orthophosphate (R12241, EC 2.3.1.275). Catalysed by acyl phosphate:glycerol-3-phosphate acyltransferase: plsY (H5J25_16750).
D-Glyceraldehyde <=> D-Glycerate. D-Glyceraldehyde + NAD+ + H2O <=> D-Glycerate + NADH + H+ (R01752, EC 1.2.1.3). Catalysed by aldehyde dehydrogenase (NAD+): H5J25_08120.
Glycerol <=> D-Glyceraldehyde. Glycerol + NADP+ <=> D-Glyceraldehyde + NADPH + H+ (R01041, EC 1.1.1.2). Catalysed by alcohol dehydrogenase (NADP+): H5J25_19800.
Acyl-[acyl-carrier protein] => Acyl phosphate. Acyl-[acyl-carrier protein] + Orthophosphate <=> Acyl phosphate + Acyl-carrier protein (R12240, EC 2.3.1.274). Catalysed by phosphate acyltransferase: plsX (H5J25_17425).

This pathway is Glycerolipid metabolism - Sphingomonas aliaeris.
KEGG pathway sari00561
Class: Metabolism > Lipid metabolism
